# Alanine, aspartate and glutamate metabolism - Phoxinus phoxinus (Eurasian minnow)
KEGG pathway pphx00250
Organism: Phoxinus phoxinus (Eurasian minnow)
Derived from the reference map by orthology, which does not show that the pathway is active here.
Only part of this genome's gene assignments is listed here.
Class: Metabolism > Amino acid metabolism

[Reactions]
- L-Glutamine => Ammonia + L-Glutamate. L-Glutamine + H2O <=> L-Glutamate + Ammonia (R00256, EC 6.3.5.5). Catalysed by carbamoyl-phosphate synthase / aspartate carbamoyltransferase / dihydroorotase: cad (306983280).
- L-Glutamine => Carbamoyl phosphate. 2 ATP + L-Glutamine + HCO3- + H2O <=> 2 ADP + Orthophosphate + L-Glutamate + Carbamoyl phosphate (R00575, EC 6.3.5.5). Catalysed by carbamoyl-phosphate synthase / aspartate carbamoyltransferase / dihydroorotase: cad.
- L-Aspartate => N6-(1,2-Dicarboxyethyl)-AMP. GTP + IMP + L-Aspartate <=> GDP + Orthophosphate + N6-(1,2-Dicarboxyethyl)-AMP (R01135, EC 6.3.4.4). Catalysed by adenylosuccinate synthase: adssl (306984601), adss1 (307009001), adss2 (307010908).
- L-Aspartate => N-Carbamoyl-L-aspartate. Carbamoyl phosphate + L-Aspartate <=> Orthophosphate + N-Carbamoyl-L-aspartate (R01397, EC 2.1.3.2). Catalysed by carbamoyl-phosphate synthase / aspartate carbamoyltransferase / dihydroorotase: cad.
- L-Aspartate => N-(L-Arginino)succinate. ATP + L-Citrulline + L-Aspartate <=> AMP + Diphosphate + N-(L-Arginino)succinate (R01954, EC 6.3.4.5). Catalysed by argininosuccinate synthase: ass1 (306995769).
